MapMan bin: Protein degradation > peptide tagging > Ubiquitin (UBQ)-anchor addition (ubiquitylation) > UBQ-ligase E3 activities > Cullin-based ubiquitylation complexes > SKP1-CUL1-FBX (SCF) E3 ligase complexes > CUL1/CUL2 scaffold component
Species: Ostreococcus lucimarinus
Database: MapMan bin assignment (Mercator4 X4, Ensembl Plants 39)
Identifier: 19.4.1.5.4.1.2
Parent bin: Protein degradation > peptide tagging > Ubiquitin (UBQ)-anchor addition (ubiquitylation) > UBQ-ligase E3 activities > Cullin-based ubiquitylation complexes > SKP1-CUL1-FBX (SCF) E3 ligase complexes

Genes assigned to this bin (1):
- OSTLU_50090 (hypothetical protein)
